Pathway: Ribosome - Plasmodium yoelii
KEGG pathway pyo03010
Organism: Plasmodium yoelii (Eukaryotes > Protists > Alveolates > Apicomplexans)
Derived from the reference map by orthology, which does not show that the pathway is active here.
Class: Genetic Information Processing > Translation

Genes
* PY17X_1031700: 30S ribosomal protein S9, putative [K02996]
* PY17X_0913000: mitochondrial ribosomal protein S9 precursor, putative [K02996]
* PY17X_0616100: 30S ribosomal protein S12, mitochondrial, putative [K02950]
* PY17X_0912600: apicoplast ribosomal protein S14p/S29e precursor, putative [K02954]
* PY17X_1411200: mitochondrial ribosomal protein S15 precursor, putative [K02956]
* PY17X_0943300: apicoplast ribosomal protein S15 precursor, putative [K02956]
* PY17X_1142300: ribosomal protein S17, putative [K02961]
* PY17X_1314600: 40S ribosomal protein S5, putative [K02981]
* PY17X_1334000: 40S ribosomal protein S3, putative [K02985]
* PY17X_1218800: 40S ribosomal protein S3A, putative [K02984]
* PY17X_0944000: 40S ribosomal protein S4, putative [K02987]
* PY17X_0621800: 40S ribosomal protein S5, putative [K02989]
* PY17X_1360800: ribosomal protein S6e [K02991]
* PY17X_1402900: ribosomal protein S7e [K02993]
* PY17X_1036300: ribosomal protein S8e [K02995]
* PY17X_1238200: 40S ribosomal protein S9, putative [K02997]
* PY17X_0619900: 40S ribosomal protein S10, putative [K02947]
* PY17X_0810800: 40S ribosomal protein S11, putative [K02949]
* PY17X_0407700: 40S ribosomal protein S12, putative [K02951]
* PY17X_1136600: 40S ribosomal protein S15, putative [K02953]
* PY17X_1234400: 40S ribosomal protein S11, putative [K02955]
* PY17X_1418000: 40S ribosomal protein S19, putative [K02958]
* PY17X_0417400: 40S ribosomal protein S15A, putative [K02957]
* PY17X_1425600: 40S ribosomal protein S16, putative [K02960]
* PY17X_1458600: 40S ribosomal protein S17, putative [K02962]
* PY17X_0924100: 40S ribosomal protein S18, putative [K02964]
* PY17X_0524200: 40S ribosomal protein S19, putative [K02966]
* PY17X_1205000: 40S ribosomal protein S20e, putative [K02969]
* PY17X_0906400: 40S ribosomal protein S21, putative [K02971]
* PY17X_0407500: 40S ribosomal protein S23, putative [K02973]
* PY17X_1237600: 40S ribosomal protein S24 [K02974]
* PY17X_1023900: 40S ribosomal protein S25, putative [K02975]
* PY17X_0315000: ribosomal protein S26e [K02976]
* PY17X_1408500: 40S ribosomal protein S27, putative [K02978]
* PY17X_1041800: ribosomal protein S27a, putative [K02977]
* PY17X_1328800: ribosomal protein S28e [K02979]
* PY17X_0806100: 40S ribosomal protein S29, putative [K02980]
* PY17X_0316300: 40S ribosomal protein S30, putative [K02983]
* PY17X_0512000: 40S ribosomal protein S2, putative [K02998]
* PY17X_0610900: uncharacterized protein [K02863]
* PY17X_1461200: 50S ribosomal protein L3, mitochondrial, putative [K02906]
* PY17X_0309600: ribosomal protein L12, mitochondrial, putative [K02935]
* PY17X_0939000: mitochondrial ribosomal protein L11 precursor, putative [K02867]
* PY17X_0311600: ribosomal protein L13, mitochondrial, putative [K02871]
* PY17X_1016500: mitochondrial ribosomal protein L15 precursor, putative [K02876]
* PY17X_1240500: 50S ribosomal protein L17, apicoplast, putative [K02879]
* PY17X_1305700: 50S ribosomal protein L20, putative [K02887]
* PY17X_1456100: mitochondrial ribosomal protein L23 precursor, putative [K02892]
* PY17X_0105300: 50S ribosomal protein L24, putative [K02895]
* PY17X_1441300: 50S ribosomal protein L24, putative [K02895]
* PY17X_0519100: ribosomal protein L27, putative [K02899]
* PY17X_1324100: mitochondrial ribosomal protein L28 precursor, putative [K02902]
* PY17X_0513000: 60S ribosomal protein L3, putative [K02925]
* PY17X_1107800: ribosomal protein L4/L1 [K02930]
* PY17X_1021000: 60S ribosomal protein L5, putative [K02932]
* PY17X_1357100: 60S ribosomal protein L6, putative [K02934]
* PY17X_0407800: 60S ribosomal protein L7, putative [K02937]
* PY17X_1132600: 60S ribosomal protein L7-2, putative [K02937]
* PY17X_1020900: 60S ribosomal protein L7-3, putative [K02936]
* PY17X_1235100: 60S ribosomal protein L2, putative [K02938]
* PY17X_1343000: 60S ribosomal protein L6, putative [K02940]
* PY17X_1030800: ribosomal L10 [K02866]
* PY17X_1308900: 60S ribosomal protein L1, putative [K02865]
* PY17X_0619800: ribosomal protein L11 [K02868]
* PY17X_1235200: 60S ribosomal protein L12 [K02870]
* PY17X_1425500: ribosomal protein L13e [K02873]
* PY17X_1205500: 60S ribosomal protein L13, putative [K02872]
* PY17X_1014600: 60S ribosomal protein L14, putative [K02875]
* PY17X_0718000: 60S ribosomal protein L15, putative [K02877]
* PY17X_1369900: 60S ribosomal protein L17, putative [K02880]
* PY17X_1360100: eukaryotic ribosomal protein L18 [K02883]
* PY17X_1360000: ribosomal L18ae protein [K02882]
* PY17X_1232700: 60S ribosomal protein L19, putative [K02885]
* PY17X_1020100: ribosomal protein L21e [K02889]
* PY17X_0709300: 60S ribosomal protein L22, putative [K02891]
* PY17X_1351600: 60S ribosomal protein L23, putative [K02894]
* PY17X_1343300: 60S ribosomal protein L23, putative [K02893]
* PY17X_1106800: 60S ribosomal subunit protein L24, putative [K02896]
* PY17X_1409300: 60S ribosomal protein L24, putative [K02896]
* PY17X_0413300: 60S ribosomal protein L26, putative [K02898]
* PY17X_1328200: 60S ribosomal protein L27, putative [K02901]
* PY17X_1118600: ribosomal protein L27a, putative [K02900]
* PY17X_0907900: 60S ribosomal protein L28, putative [K02903]
* PY17X_1327800: 60S ribosomal protein L29, putative [K02905]
* PY17X_0504700: 60S ribosomal protein L30e, putative [K02908]
* PY17X_1104500: 60S ribosomal protein L31, putative [K02910]
* PY17X_0420300: ribosomal protein L32 [K02912]
* PY17X_1224400: ribosomal protein L34e [K02915]
* PY17X_0925400: 60S ribosomal protein L35, putative [K02918]
* PY17X_0907800: ribosomal protein L35Ae [K02917]
* PY17X_0939700: ribosomal protein L36e [K02920]
* PY17X_0806700: ribosomal protein L37e [K02922]
* PY17X_0307600: 60S ribosomal protein L37ae, putative [K02921]
* PY17X_0919800: 60S ribosomal protein L38, putative [K02923]
* PY17X_0111600: 60S ribosomal protein L39, putative [K02924]
* PY17X_1143100: ubiquitin-60S ribosomal protein L40, putative [K02927]
* PY17X_0906100: 60S ribosomal protein L41, putative [K02928]
* PY17X_0405200: ribosomal protein L44 [K02929]
* PY17X_0919700: ribosomal protein L10 [K02941]
* PY17X_0946300: acidic ribosomal protein P1 [K02942]
* PY17X_0410200: 60S acidic ribosomal protein P2, putative [K02943]
* PY17X_0522400: 18S ribosomal RNA [K01979]
* PY17X_1026400: 5S ribosomal RNA [K01981]
